Organism: Penicillium expansum. Proteins placed by automatic annotation (unreviewed entries).

Sub-pathway: D-glyceraldehyde 3-phosphate and glycerone phosphate from D-glucose
Step 1 of 4: hexokinase (EC 2.7.1.1). Genes: PEX2_024970 (A0A0A2JGV3), PEX2_083040 (A0A0A2JKG2)
  a D-hexose + ATP = a D-hexose 6-phosphate + ADP + H(+) [RHEA:22740]
  D-fructose + ATP = D-fructose 6-phosphate + ADP + H(+) [RHEA:16125]
Step 2 of 4: glucose-6-phosphate isomerase (EC 5.3.1.9). Genes: pgi (PEX2_094390, A0A0A2J8F7)
  alpha-D-glucose 6-phosphate = beta-D-fructose 6-phosphate [RHEA:11816]
Step 3 of 4: 6-phosphofructokinase (EC 2.7.1.11). Genes: PEX2_080300 (A0A0A2J3S9)
  beta-D-fructose 6-phosphate + ATP = beta-D-fructose 1,6-bisphosphate + ADP + H(+) [RHEA:16109]
Step 4 of 4: fructose-bisphosphate aldolase (EC 4.1.2.13). Genes: PEX2_052750 (A0A0A2J073), PEX2_096140 (A0A0A2J6W4), PEX2_107300 (A0A0A2JB84)
  beta-D-fructose 1,6-bisphosphate = D-glyceraldehyde 3-phosphate + dihydroxyacetone phosphate [RHEA:14729]

Sub-pathway: D-glyceraldehyde 3-phosphate from glycerone phosphate
Step 1 of 1: triose-phosphate isomerase (EC 5.3.1.1). Genes: PEX2_018850 (A0A0A2IEJ1), PEX2_033620 (A0A0A2IMR0)
  D-glyceraldehyde 3-phosphate = dihydroxyacetone phosphate [RHEA:18585]

Sub-pathway: pyruvate from D-glyceraldehyde 3-phosphate
Step 1 of 5: glyceraldehyde-3-phosphate dehydrogenase (NAD(P)(+)) (phosphorylating) (EC 1.2.1.59). Genes: PEX2_013550 (A0A0A2KT70)
  D-glyceraldehyde 3-phosphate + phosphate + NADP(+) = (2R)-3-phospho-glyceroyl phosphate + NADPH + H(+) [RHEA:10296]
Step 1 of 5: glyceraldehyde-3-phosphate dehydrogenase (phosphorylating) (EC 1.2.1.12); glyceraldehyde-3-phosphate dehydrogenase (NAD(P)(+)) (phosphorylating) (EC 1.2.1.59). Genes: GAPDH (S4SCZ4), PEX2_070950 (A0A0A2I745)
  D-glyceraldehyde 3-phosphate + phosphate + NAD(+) = (2R)-3-phospho-glyceroyl phosphate + NADH + H(+) [RHEA:10300]
Step 3 of 5: phosphoglycerate mutase (2,3-diphosphoglycerate-dependent) (EC 5.4.2.11); phosphoglycerate mutase (2,3-diphosphoglycerate-independent) (EC 5.4.2.12). Genes: PEX2_078160 (A0A0A2I2M3)
  (2R)-2-phosphoglycerate = (2R)-3-phosphoglycerate [RHEA:15901]
Step 4 of 5: phosphopyruvate hydratase (EC 4.2.1.11). Genes: PEX2_094850 (A0A0A2J6R3), PEX2_024380 (A0A0A2JEZ9)
  (2R)-2-phosphoglycerate = phosphoenolpyruvate + H2O [RHEA:10164]
Step 5 of 5: pyruvate kinase (EC 2.7.1.40). Genes: PEX2_056400 (A0A0A2J474)
  pyruvate + ATP = phosphoenolpyruvate + ADP + H(+) [RHEA:18157]

Not placed at a step:
Other members. Genes: PEX2_016070 (A0A0A2IEJ0), PEX2_091260 (A0A0A2JVT8), PEX2_032710 (A0A0A2JXF4)

Pathway: glycolysis (carbohydrate degradation) in Penicillium expansum.
